L-phenylalanine degradation in Pseudomonas moorei

Class: Amino-acid degradation. Proteins placed by automatic annotation (unreviewed entries).

Sub-pathway: acetoacetate and fumarate from L-phenylalanine
Step 1 of 6: phenylalanine 4-monooxygenase (EC 1.14.16.1). Genes: SAMN04490195_3959 (A0A1H1HAW4)
  (6R)-L-erythro-5,6,7,8-tetrahydrobiopterin + L-phenylalanine + O2 = (4aS,6R)-4a-hydroxy-L-erythro-5,6,7,8-tetrahydrobiopterin + L-tyrosine [RHEA:20273]
Step 4 of 6: homogentisate 1,2-dioxygenase (EC 1.13.11.5). Genes: hmgA (SAMN04490195_0296, A0A1H0XZA2)
  homogentisate + O2 = 4-maleylacetoacetate + H(+) [RHEA:15449]

Not placed at a step:
Other members. Genes: SAMN04490195_0297 (A0A1H0Y007)
